AGORA2 Paenibacillus senegalimassiliensis CCUG 69869, a genome-scale metabolic model of Paenibacillus senegalimassiliensis CCUG 69869: subsystems with one or two reactions
Reactions are grouped by the subsystem they have in other AGORA2 strains.

- 4-nitrophenyl phosphate(2-) + H2O → H+ + phosphate + 4-Hydroxynitrobenzene, p-Nitrophenol in the cytoplasm. 4-Nitrophenyl phosphate phosphohydrolase (EC 3.1.3.1, 3.1.3.2, 3.1.3.41), encoded by BN3279_RS11965.
- Benzamide + H2O → benzoate + Ammonium in the cytoplasm. Acylamide aminohydrolase (EC 3.5.1.4), encoded by BN3279_RS17940.
Subsystem: Aminobenzoate degradation

- formaldehyde + D-ribulose 5-phosphate(2-) ⇌ D-arabino-6-Phospho-hex-3-ulose in the cytoplasm. D-arabino-3-Hexulose 6-phosphate formaldehyde-lyase (EC 4.1.2.43), encoded by BN3279_RS11885 or BN3279_RS02165 or BN3279_RS18730.
- D-arabino-6-Phospho-hex-3-ulose ⇌ D-Fructose 6-phosphate in the cytoplasm. 6-phospho-3-hexuloisomerase (EC 5.3.1.27), encoded by BN3279_RS18735 or BN3279_RS11890 or BN3279_RS02160.
Subsystem: Methane metabolism

- Chlorophyllide + NADP+ ⇌ H+ + NADPH + Protochlorophyllide in the cytoplasm. Chlorophyllide-a:NADP+ 7,8-oxidoreductase, encoded by BN3279_RS04580.
- Divinyl chlorophyllide a + NADP+ ⇌ Divinylprotochlorophyllide + H+ + NADPH in the cytoplasm. chlorophyllide-a:NADP+ 7,8-oxidoreductase, encoded by BN3279_RS04580.
Subsystem: Porphyrin and chlorophyll metabolism

- dTTP + D-Glucose 1-phosphate + H+ → dTDP-glucose(2-) + Diphosphate in the cytoplasm. Glucose-1-Phosphate Thymidylyltransferase (EC 2.7.7.24), encoded by BN3279_RS05175 or BN3279_RS02140 or BN3279_RS03695.
- dTDP-glucose(2-) → dTDP-4-dehydro-6-deoxy-alpha-D-glucose(2-) + H2O in the cytoplasm. DTDPglucose 4, 6-Dehydratase (EC 4.2.1.46), encoded by BN3279_RS03705 or BN3279_RS02145 or BN3279_RS02135.
Subsystem: Nucleotide sugar metabolism

- phosphate + Sucrose ⇌ D-Fructose + D-Glucose 1-phosphate in the cytoplasm. Glucosyltransferase IV, reversible (EC 2.4.1.-), encoded by BN3279_RS09430.
- dTDP-4-dehydro-6-deoxy-L-mannose(2-) + H+ + NADPH ⇌ dTDP-L-rhamnose + NADP+ in the cytoplasm. dTDP-4-dehydrorhamnose reductase, reversible (EC 1.1.1.133), encoded by BN3279_RS03710 or BN3279_RS05235.
Subsystem: Lipopolysaccharide biosynthesis

- CO2 + H2O ⇌ H+ + Bicarbonate in the cytoplasm. Carboxylic Acid Dissociation (EC 4.2.1.1), encoded by BN3279_RS18810.
Subsystem: Miscellaneous

- H2O + Isochorismate → 2,3-Dihydro-2,3-dihydroxybenzoate + Pyruvate in the cytoplasm. isochorismatase (EC 3.3.2.1), encoded by BN3279_RS07045.
Subsystem: Biosynthesis of siderophore group nonribosomal peptides

- Isopentenyl diphosphate ⇌ Dimethylallyl diphosphate in the cytoplasm. Isopentenyl-Diphosphate D-Isomerase (EC 5.3.3.2), encoded by BN3279_RS07900.
Subsystem: Squalene and cholesterol synthesis

- Ferricytochrome c + H2O + Nitric oxide ⇌ Ferrocytochrome C + 2 H+ + Nitrite in the cytoplasm. Cytochrome cd1 nitrite reductase (EC:1.7.2.1), encoded by BN3279_RS19940.
- H2O + Nitric oxide + Oxidized azurin ⇌ 2 H+ + Nitrite + Reduced azurin in the cytoplasm. Reduced azurin oxygen oxidoreductase, encoded by BN3279_RS19940.
Subsystem: Nitrogen metabolism

- Acetoacetyl-CoA + H+ + NADPH → (S)-3-hydroxybutanoyl-CoA(4-) + NADP+ in the cytoplasm. acetoacetyl-CoA reductase reversible, encoded by BN3279_RS17840.
- H2O + NADP+ + Succinic semialdehyde ⇌ 2 H+ + NADPH + Succinate in the cytoplasm. succinate-semialdehyde dehydrogenase (NADP), reversible (EC 1.2.1.16), encoded by BN3279_RS10800.
Subsystem: Butanoate metabolism

- H2O + Diphosphate → H+ + 2 phosphate in the cytoplasm. Inorganic Diphosphatase (EC 3.6.1.1), encoded by BN3279_RS01900.
Subsystem: Oxidative phosphorylation

- ATP + Lipoate ⇌ lipoyl-AMP(1-) + Diphosphate in the cytoplasm. RE1944 (EC 2.3.1.65), encoded by BN3279_RS13125.
Subsystem: Lipoate metabolism

- 2 H+ + 2 superoxide → Hydrogen peroxide + O2 in the cytoplasm. Superoxide Dismutase (EC 1.15.1.1), encoded by BN3279_RS05990 or BN3279_RS16450 or BN3279_RS06030.
- Hydrogen peroxide + Reduced thioredoxin → 2 H2O + Oxidized thioredoxin in the cytoplasm. hydrogen peroxide reductase (thioredoxin) (EC 1.11.1.7), encoded by BN3279_RS05855.
Subsystem: ROS detoxification

- N-[(R)-pantothenoyl]-L-cysteinate + ATP ⇌ N-((R)-4-Phosphopantothenoyl)-L-cysteine + ADP + H+ in the cytoplasm. ATP:Pantothenate 4-Phosphotransferase (EC 2.7.1.33), encoded by BN3279_RS00360.
Subsystem: CoA catabolism